Organism: Desulfosarcina widdelii. Proteins placed by automatic annotation (unreviewed entries).

Member: thymidylate synthase (EC 2.1.1.45). Genes: thyA (DSCW_26000, A0A5K7Z5J3)
  dUMP + (6R)-5,10-methylene-5,6,7,8-tetrahydrofolate = 7,8-dihydrofolate + dTMP [RHEA:12104]

Pathway: dTTP biosynthesis (pyrimidine metabolism) in Desulfosarcina widdelii.
